Fatty acid oxidation in Bacteroides fragilis ERR2221134
Subsystem of AGORA2 Bacteroides fragilis ERR2221134, a genome-scale metabolic model of Bacteroides fragilis ERR2221134, version 2.01. It holds 3 reactions and 7 genes.

reaction | equation | compartment | EC | gene rule | PMID
ACCOAC: Acetyl Coenzyme A Carboxylase | Acetyl-CoA + ATP + Bicarbonate → ADP + proton + Malonyl-CoA + hydrogenphosphate | cytosol | 6.4.1.2 | ERR2221134.contigs.RAST.CDS.1188 or ERR2221134.contigs.RAST.CDS.2854 | -
MCOATA: Malonyl Coenzyme A-Acp Transacylase | acyl carrier protein + Malonyl-CoA ⇌ Coenzyme A + Malonyl-[acyl-carrier protein] | cytosol | 2.3.1.85 | ERR2221134.contigs.RAST.CDS.4014 | -
ACOATA: Acetyl Coenzyme A Acp Transacylase | acyl carrier protein + Acetyl-CoA ⇌ Acetyl-ACP + Coenzyme A | cytosol | 2.3.1.38 | (ERR2221134.contigs.RAST.CDS.3287 or ERR2221134.contigs.RAST.CDS.2359 or ERR2221134.contigs.RAST.CDS.1213) and ERR2221134.contigs.RAST.CDS.1837 | -